A KEGG organism pathway
Organism: Candidatus Blochmanniella floridana (Prokaryotes > Bacteria > Enterobacteria > Blochmanniella)
Genes are placed on KEGG's reference pathway by orthology. The organism may not use every step.

Reaction sequence 1:
1) Pyruvate => (S)-2-Acetolactate. (S)-2-Acetolactate + CO2 <=> 2 Pyruvate (R00226, EC 2.2.1.6). Catalysed by acetolactate synthase I/II/III large subunit: ilvG (Bfl593); acetolactate synthase II small subunit: ilvM (Bfl592).
2) (S)-2-Acetolactate <=> 3-Hydroxy-3-methyl-2-oxobutanoic acid (R05071, EC 1.1.1.86). Catalysed by ketol-acid reductoisomerase: ilvC (Bfl588).
3) 3-Hydroxy-3-methyl-2-oxobutanoic acid <=> (R)-2,3-Dihydroxy-3-methylbutanoate. (R)-2,3-Dihydroxy-3-methylbutanoate + NADP+ <=> 3-Hydroxy-3-methyl-2-oxobutanoic acid + NADPH + H+ (R04440, EC 1.1.1.86). Catalysed by ketol-acid reductoisomerase: ilvC.
* Alternative to steps 2-3: (S)-2-Acetolactate => (R)-2,3-Dihydroxy-3-methylbutanoate. (R)-2,3-Dihydroxy-3-methylbutanoate + NADP+ <=> (S)-2-Acetolactate + NADPH + H+ (R04439, EC 1.1.1.86). Catalysed by ketol-acid reductoisomerase: ilvC.
4) (R)-2,3-Dihydroxy-3-methylbutanoate => 3-Methyl-2-oxobutanoic acid. (R)-2,3-Dihydroxy-3-methylbutanoate <=> 3-Methyl-2-oxobutanoic acid + H2O (R04441, EC 4.2.1.9). Catalysed by dihydroxy-acid dehydratase: ilvD (Bfl590).
5) 3-Methyl-2-oxobutanoic acid => L-Valine. L-Valine + 2-Oxoglutarate <=> 3-Methyl-2-oxobutanoic acid + L-Glutamate (R01214, EC 2.6.1.42). Catalysed by branched-chain amino acid aminotransferase: ilvE (Bfl591).
6) New starting compound: 2-Oxobutanoate => (S)-2-Aceto-2-hydroxybutanoate. Pyruvate + 2-Oxobutanoate <=> (S)-2-Aceto-2-hydroxybutanoate + CO2 (R08648, EC 2.2.1.6). Catalysed by acetolactate synthase I/II/III large subunit: ilvG; acetolactate synthase II small subunit: ilvM.
7) (S)-2-Aceto-2-hydroxybutanoate <=> (R)-3-Hydroxy-3-methyl-2-oxopentanoate (R05069, EC 1.1.1.86). Catalysed by ketol-acid reductoisomerase: ilvC.
8) (R)-3-Hydroxy-3-methyl-2-oxopentanoate <=> (R)-2,3-Dihydroxy-3-methylpentanoate. (R)-2,3-Dihydroxy-3-methylpentanoate + NADP+ <=> (R)-3-Hydroxy-3-methyl-2-oxopentanoate + NADPH + H+ (R05068, EC 1.1.1.86). Catalysed by ketol-acid reductoisomerase: ilvC.
9) (R)-2,3-Dihydroxy-3-methylpentanoate => (S)-3-Methyl-2-oxopentanoic acid. (R)-2,3-Dihydroxy-3-methylpentanoate <=> (S)-3-Methyl-2-oxopentanoic acid + H2O (R05070, EC 4.2.1.9). Catalysed by dihydroxy-acid dehydratase: ilvD.
10) (S)-3-Methyl-2-oxopentanoic acid => L-Isoleucine. L-Isoleucine + 2-Oxoglutarate <=> (S)-3-Methyl-2-oxopentanoic acid + L-Glutamate (R02199, EC 2.6.1.42). Catalysed by branched-chain amino acid aminotransferase: ilvE.

Reaction sequence 2:
1) 3-Methyl-2-oxobutanoic acid + Acetyl-CoA => alpha-Isopropylmalate. alpha-Isopropylmalate + CoA <=> Acetyl-CoA + 3-Methyl-2-oxobutanoic acid + H2O (R01213, EC 2.3.3.13). Catalysed by 2-isopropylmalate synthase: leuA (Bfl133).
2) alpha-Isopropylmalate <=> (2R,3S)-3-Isopropylmalate. alpha-Isopropylmalate <=> 2-Isopropylmaleate + H2O (R03968, EC 4.2.1.33). Catalysed by 3-isopropylmalate/(R)-2-methylmalate dehydratase large subunit: leuC (Bfl131); 3-isopropylmalate/(R)-2-methylmalate dehydratase small subunit: leuD (Bfl130). Then: (2R,3S)-3-Isopropylmalate <=> 2-Isopropylmaleate + H2O (R04001, EC 4.2.1.33). Catalysed by 3-isopropylmalate/(R)-2-methylmalate dehydratase large subunit: leuC; 3-isopropylmalate/(R)-2-methylmalate dehydratase small subunit: leuD.
3) (2R,3S)-3-Isopropylmalate => 4-Methyl-2-oxopentanoate. (2R,3S)-3-Isopropylmalate + NAD+ <=> (2S)-2-Isopropyl-3-oxosuccinate + NADH + H+ (R04426, EC 1.1.1.85). Catalysed by 3-isopropylmalate dehydrogenase: leuB (Bfl132). Then: 4-Methyl-2-oxopentanoate + CO2 <=> (2S)-2-Isopropyl-3-oxosuccinate (R01652). Non-enzymatic.

Reaction sequence 3 (genes listed for only part of it):
1) Pyruvate => (R)-2-Methylmalate. Reaction R07399. No gene is listed for this step.
2) (R)-2-Methylmalate => 2-Methylmaleate. (R)-2-Methylmalate <=> 2-Methylmaleate + H2O (R03896, EC 4.2.1.35). Catalysed by 3-isopropylmalate/(R)-2-methylmalate dehydratase large subunit: leuC; 3-isopropylmalate/(R)-2-methylmalate dehydratase small subunit: leuD.
3) 2-Methylmaleate => D-erythro-3-Methylmalate. 2-Methylmaleate + H2O <=> D-erythro-3-Methylmalate (R03898, EC 4.2.1.35). Catalysed by 3-isopropylmalate/(R)-2-methylmalate dehydratase large subunit: leuC; 3-isopropylmalate/(R)-2-methylmalate dehydratase small subunit: leuD.
4) D-erythro-3-Methylmalate => 2-Oxobutanoate. 2-Oxobutanoate + CO2 + NADH + H+ <=> D-erythro-3-Methylmalate + NAD+ (R00994, EC 1.1.1.85). Catalysed by 3-isopropylmalate dehydrogenase: leuB.

Further reactions:
* L-Threonine => 2-Oxobutanoate. L-Threonine <=> 2-Oxobutanoate + Ammonia (R00996, EC 4.3.1.19). Catalysed by threonine dehydratase: ilvA (Bfl589).
* L-Leucine <=> 4-Methyl-2-oxopentanoate. L-Leucine + 2-Oxoglutarate <=> 4-Methyl-2-oxopentanoate + L-Glutamate (R01090, EC 2.6.1.42). Catalysed by branched-chain amino acid aminotransferase: ilvE.

This pathway is Valine, leucine and isoleucine biosynthesis - Candidatus Blochmanniella floridana.
KEGG pathway bfl00290
Class: Metabolism > Amino acid metabolism

Modules complete in this genome:
* Valine/isoleucine biosynthesis, pyruvate => valine / 2-oxobutanoate => isoleucine (M00019)
* Isoleucine biosynthesis, threonine => 2-oxobutanoate => isoleucine (M00570)
* Leucine biosynthesis, 2-oxoisovalerate => 2-oxoisocaproate (M00432)
